Organism: Prasinoderma coloniale
Source: MapMan bin assignment (PLAZA 5.0)

Genes assigned to this bin (1):
- PRCOL_00003010

MapMan bin: Protein modification > phosphorylation > protein serine/threonine phosphatase superfamily > PPP Fe-Zn-dependent phosphatase families > PP2A-class  phosphatase complexes > scaffold component A
Identifier: 18.4.25.1.2.1
Parent bin: Protein modification > phosphorylation > protein serine/threonine phosphatase superfamily > PPP Fe-Zn-dependent phosphatase families > PP2A-class  phosphatase complexes
